MapMan bin: External stimuli response > light > UV-A/blue light
Species: Magnolia biondii
Database: MapMan bin assignment (PLAZA 5.0)
Identifier: 26.1.2
Parent bin: External stimuli response > light
Child terms with annotated genes: External stimuli response > light > UV-A/blue light > cryptochrome-mediated photoperception (16); External stimuli response > light > UV-A/blue light > phototropin-mediated photoperception (6); External stimuli response > light > UV-A/blue light > zeitlupe-mediated photoperception (2); External stimuli response > light > UV-A/blue light > PLP-mediated photoperception (1)

External stimuli response > light > UV-A/blue light > cryptochrome-mediated photoperception (16):
- MBI01_g40601_MAGBIO
- MBI01_g41232_MAGBIO
- MBI04_g09741_MAGBIO
- MBI04_g42668_MAGBIO
- MBI05_g39036_MAGBIO
- MBI07_g09671_MAGBIO
- MBI09_g16507_MAGBIO
- MBI10_g18261_MAGBIO
- MBI10_g46254_MAGBIO
- MBI11_g32530_MAGBIO
- MBI11_g45017_MAGBIO
- MBI14_g08221_MAGBIO
- MBI15_g41247_MAGBIO
- MBI16_g31134_MAGBIO
- MBI16_g47432_MAGBIO
- MBI17_g08360_MAGBIO

External stimuli response > light > UV-A/blue light > phototropin-mediated photoperception (6):
MBI04_g23903_MAGBIO, MBI14_g14548_MAGBIO, MBI15_g32281_MAGBIO, MBI07_g36336_MAGBIO, MBI05_g08278_MAGBIO, MBI02_g39064_MAGBIO

External stimuli response > light > UV-A/blue light > zeitlupe-mediated photoperception (2):
MBI19_g41131_MAGBIO MBI04_g08946_MAGBIO

External stimuli response > light > UV-A/blue light > PLP-mediated photoperception (1):
MBI05_g17476_MAGBIO
